Pathway: RNA degradation - Natranaeroarchaeum sulfidigenes
KEGG pathway hara03018
Organism: Natranaeroarchaeum sulfidigenes (Prokaryotes > Archaea > Methanobacteriota > Natranaeroarchaeum)
The steps and any description are KEGG's general ones. This genome's genes are matched to them by orthology.
Class: Genetic Information Processing > Folding, sorting and degradation

The correct processing, quality control and turnover of cellular RNA molecules are critical to many aspects in the expression of genetic information. In eukaryotes, two major pathways of mRNA decay exist and both pathways are initiated by poly(A) shortening of the mRNA. In the 5' to 3' pathway, this is followed by decapping which then permits the 5' to 3' exonucleolytic degradation of transcripts. In the 3' to 5' pathway, the exosome, a large multisubunit complex, plays a key role. The exosome exists in archaeal cells, too. In bacteria, endoribonuclease E, a key enzyme involved in RNA decay and processing, organizes a protein complex called degradosome. RNase E or R interacts with the phosphate-dependent exoribonuclease polynucleotide phosphorylase, DEAD-box helicases, and additional factors in the RNA-degrading complex.

Genes
- eno (AArcS_0674): Enolase [K01689; EC 4.2.1.11]
- vacB (AArcS_2354): Exoribonuclease R [K12573; EC 3.1.13.1]
- rnjA (AArcS_1358): mRNA degradation ribonuclease J1/J2 [K12574; EC 3.1.-.-]
- dnaK (AArcS_1723): Chaperone DnaK (HSP70) [K04043]
- dnaK2 (AArcS_2217): Chaperone DnaK (HSP70) [K04043]
